Organism: Caryophanon tenue. Proteins placed by automatic annotation (unreviewed entries).

Sub-pathway: 2-oxobutanoate from L-threonine
Step 1 of 1: threonine ammonia-lyase (EC 4.3.1.19). Genes: ilvA (A6M13_04995, A0A1C0Y891)
  L-threonine = 2-oxobutanoate + NH4(+) [RHEA:22108]

Sub-pathway: L-isoleucine from 2-oxobutanoate
Step 1 of 4: acetolactate synthase (EC 2.2.1.6). Genes: A6M13_06040 (A0A1C0Y6Z1), A6M13_06045 (A0A1C0Y732)
  2 pyruvate + H(+) = (2S)-2-acetolactate + CO2 [RHEA:25249]
Step 2 of 4: ketol-acid reductoisomerase (NADP(+)) (EC 1.1.1.86); ketol-acid reductoisomerase [NAD(P)(+)] (EC 1.1.1.383). Genes: ilvC (A6M13_06035, A0A1C0Y726)
  (2R)-2,3-dihydroxy-3-methylbutanoate + NADP(+) = (2S)-2-acetolactate + NADPH + H(+) [RHEA:22068]
  (2R,3R)-2,3-dihydroxy-3-methylpentanoate + NADP(+) = (S)-2-ethyl-2-hydroxy-3-oxobutanoate + NADPH + H(+) [RHEA:13493]
Step 3 of 4: dihydroxy-acid dehydratase (EC 4.2.1.9). Genes: ilvD (A6M13_06050, A0A1C0Y735)
  (2R)-2,3-dihydroxy-3-methylbutanoate = 3-methyl-2-oxobutanoate + H2O [RHEA:24809]
  (2R,3R)-2,3-dihydroxy-3-methylpentanoate = (S)-3-methyl-2-oxopentanoate + H2O [RHEA:27694]
Step 4 of 4: branched-chain-amino-acid transaminase (EC 2.6.1.42). Genes: A6M13_06365 (A0A1C0Y784)
  L-isoleucine + 2-oxoglutarate = (S)-3-methyl-2-oxopentanoate + L-glutamate [RHEA:24801]
  L-valine + 2-oxoglutarate = 3-methyl-2-oxobutanoate + L-glutamate [RHEA:24813]
  L-leucine + 2-oxoglutarate = 4-methyl-2-oxopentanoate + L-glutamate [RHEA:18321]

Pathway: L-isoleucine biosynthesis (amino-acid biosynthesis) in Caryophanon tenue.
